Organism: Trichoderma harzianum CBS 226.95. Proteins placed by automatic annotation (unreviewed entries).

Other members. Genes: M431DRAFT_525949 (A0A2T3ZSI8), M431DRAFT_490239 (A0A2T4ANH8)

Pathway: protein neddylation (protein modification) in Trichoderma harzianum CBS 226.95.
